Organism: Homo sapiens

Components:
1. ERI3 (ERI1 exoribonuclease 3, UniProt O43414)
2. PRKAB2 (5'-AMP-activated protein kinase subunit beta-2, UniProt O43741)
3. PHKA2 (Phosphorylase b kinase regulatory subunit alpha, liver isoform, UniProt P46019)
4. PRKAA2 (5'-AMP-activated protein kinase catalytic subunit alpha-2, UniProt P54646)

Evidence: machine learning method evidence used in automatic assertion (ECO:0008004)

Complex: Predicted complex ERI3-PHKA2-PRKAA2-PRKAB2
Complex Portal accession: CPX-26099